cerebellar hypoplasia
Mus musculus, Rat Genome Database disease ontology annotations

A cerebellar disease that is characterized by a cerebellum that is smaller than usual or not completely developed.

Identifier: DOID:0070338
Synonyms: congenital cerebellar hypoplasia
Parent terms: is a cerebellar disease; is a Nervous System Malformations; is a Developmental Disabilities
Child terms with annotated genes: cerebellar hyplasia/atrophy, epilepsy, and global developmental delay (1); lissencephaly 7 with cerebellar hypoplasia (1); Progressive Microcephaly with Seizures and Cerebral and Cerebellar Atrophy (1); NEURODEVELOPMENTAL DISORDER WITH SPASTICITY, CATARACTS, AND CEREBELLAR HYPOPLASIA (1); NEURODEVELOPMENTAL DISORDER WITH DYSMORPHIC FACIES AND CEREBELLAR HYPOPLASIA (1); POLYMICROGYRIA, PERISYLVIAN, WITH CEREBELLAR HYPOPLASIA AND ARTHROGRYPOSIS (1); NEURODEVELOPMENTAL DISORDER WITH CEREBELLAR HYPOPLASIA AND SPASTICITY (1)
Evidence codes: ISO sequence orthology

Genes annotated directly (59):
- Dync1h1 (dynein cytoplasmic 1 heavy chain 1): ISO from ClinVar PMID:25741868
- Syne1 (spectrin repeat containing, nuclear envelope 1): ISO from ClinVar PMID:25741868
- Auts2 (autism susceptibility candidate 2): ISO from ClinVar PMID:25205402
- Clcn3 (chloride channel, voltage-sensitive 3): ISO from ClinVar PMID:25741868
- Cacna1a (calcium channel, voltage-dependent, P/Q type, alpha 1A subunit): ISO from ClinVar PMID:25741868
- Brf1 (BRF1, RNA polymerase III transcription initiation factor 90 kDa subunit): ISO from ClinVar PMID:25561519
- Chd7 (chromodomain helicase DNA binding protein 7): ISO from ClinVar PMID:17684005
- Tuba1a (tubulin, alpha 1A): ISO from ClinVar PMID:25741868
- Exosc3 (exosome component 3): ISO from ClinVar PMID:22544365
- Sptan1 (spectrin alpha, non-erythrocytic 1): ISO from ClinVar PMID:25741868
- Stxbp1 (syntaxin binding protein 1): ISO from ClinVar PMID:25533962
- Nav2 (neuron navigator 2): ISO from ClinVar PMID:25741868
- Pclo (piccolo (presynaptic cytomatrix protein)): ISO from ClinVar PMID:25741868
- Ddx3x (DEAD box helicase 3, X-linked): ISO from ClinVar PMID:31474318
- Kynu (kynureninase): ISO from ClinVar PMID:25741868
- Pnpt1 (polyribonucleotide nucleotidyltransferase 1): ISO from ClinVar PMID:17576681
- Pdha1 (pyruvate dehydrogenase E1 alpha 1): ISO from ClinVar PMID:21914562
- Ophn1 (oligophrenin 1): ISO from ClinVar PMID:25741868
- Fgfr1 (fibroblast growth factor receptor 1): ISO from ClinVar PMID:31474318
- Rnu12 (RNA U12, small nuclear): ISO from ClinVar PMID:25741868
- Ryr1 (ryanodine receptor 1, skeletal muscle): ISO from ClinVar PMID:11575529
- Nubpl (nucleotide binding protein-like): ISO from ClinVar PMID:20818383
- Tmlhe (trimethyllysine hydroxylase, epsilon): ISO from ClinVar PMID:31474318
- Setd5 (SET domain containing 5): ISO from ClinVar PMID:28492532
- Arid1b (AT-rich interaction domain 1B): ISO from ClinVar PMID:23815551
- Acvr1 (activin A receptor, type 1): ISO from ClinVar PMID:19085907
- Sart3 (squamous cell carcinoma antigen recognized by T cells 3): ISO from ClinVar PMID:37296101
- Sema6b (sema domain, transmembrane domain (TM), and cytoplasmic domain, (semaphorin) 6B): ISO from ClinVar PMID:31474318
- 2700049A03Rik (RIKEN cDNA 2700049A03 gene): ISO from ClinVar PMID:25741868
- Ppp2r1a (protein phosphatase 2, regulatory subunit A, alpha): ISO from ClinVar PMID:25741868
- Asxl3 (ASXL transcriptional regulator 3): ISO from ClinVar PMID:25741868
- Setd2 (SET domain containing 2): ISO from ClinVar PMID:25741868
- Ebf3 (early B cell factor 3): ISO from ClinVar PMID:25741868
- Kctd3 (potassium channel tetramerisation domain containing 3): ISO from ClinVar PMID:25741868
- Tubb2b (tubulin, beta 2B class IIB): ISO from ClinVar PMID:25741868
- Wdr37 (WD repeat domain 37): ISO from ClinVar PMID:25741868
- Pmm2 (phosphomannomutase 2): ISO from ClinVar PMID:10386614
- Arid1a (AT-rich interaction domain 1A): ISO from ClinVar PMID:25741868
- Polr3b (polymerase (RNA) III (DNA directed) polypeptide B): ISO from ClinVar PMID:16199547
- Vps4a (vacuolar protein sorting 4A): ISO from ClinVar PMID:25741868
- Pla2g6 (phospholipase A2, group VI): ISO from ClinVar PMID:16783378
- Ercc2 (excision repair cross-complementing rodent repair deficiency, complementation group 2): ISO from ClinVar PMID:25741868
- Tsen54 (tRNA splicing endonuclease subunit 54): ISO from ClinVar PMID:15109492
- Kif1a (kinesin family member 1A): ISO from ClinVar PMID:25265257
- Fzd3 (frizzled class receptor 3): ISO from ClinVar PMID:31474318
- Foxp1 (forkhead box P1): ISO from ClinVar PMID:25741868
- Cc2d2a (coiled-coil and C2 domain containing 2A): ISO from ClinVar PMID:19777577
- Agrn (agrin): ISO from ClinVar PMID:25741868
- Vldlr (very low density lipoprotein receptor): ISO from ClinVar PMID:25741868
- Oxr1 (oxidation resistance 1): ISO from ClinVar PMID:25741868
- Coasy (Coenzyme A synthase): ISO from ClinVar PMID:17576681
- Cask (calcium/calmodulin dependent serine protein kinase): ISO from ClinVar PMID:18414213
- Gys2 (glycogen synthase 2): ISO from ClinVar PMID:28492532
- Ahdc1 (AT hook, DNA binding motif, containing 1): ISO from ClinVar PMID:31474318
- Ocrl (OCRL, inositol polyphosphate-5-phosphatase): ISO from ClinVar PMID:25741868
- Sptbn2 (spectrin beta, non-erythrocytic 2): ISO from ClinVar PMID:25741868
- L1cam (L1 cell adhesion molecule): ISO from ClinVar PMID:10797421
- Flvcr1 (feline leukemia virus subgroup C cellular receptor 1): ISO from ClinVar PMID:25741868
- Bcl11a (BCL11 transcription factor A): ISO from ClinVar PMID:31474318

Genes annotated directly: ISO from ClinVar (15):
- Kpna4 (karyopherin subunit alpha 4)
- Itpr1 (inositol 1,4,5-trisphosphate receptor 1)
- Huwe1 (HECT, UBA and WWE domain containing 1)
- Kif21a (kinesin family member 21A)
- Msto1 (misato 1, mitochondrial distribution and morphology regulator)
- Ano3 (anoctamin 3)
- Prps1 (phosphoribosyl pyrophosphate synthetase 1)
- Praf2 (PRA1 domain family 2)
- Hsd17b4 (hydroxysteroid (17-beta) dehydrogenase 4)
- Asxl1 (ASXL transcriptional regulator 1)
- Gfap (glial fibrillary acidic protein)
- Zic1 (zinc finger protein of the cerebellum 1)
- Zfp292 (zinc finger protein 292)
- Trio (triple functional domain (PTPRF interacting))
- Slc30a9 (solute carrier family 30 (zinc transporter), member 9)

Further genes annotated to more specific terms (6):
Cdk5, Pi4ka, Ints8, Med27, Exoc2, Qars1
